A KEGG organism pathway
Organism: Bacillus toyonensis (Prokaryotes > Bacteria > Bacilli > Bacillus)
The steps and any description are KEGG's general ones. This genome's genes are matched to them by orthology.

Genes
* Btoyo_1648: Single-stranded-DNA-specific exonuclease RecJ [K07462; EC 3.1.-.-]
* Btoyo_2672: Single-stranded DNA-binding protein [K03111]
* Btoyo_4790: Single-stranded DNA-binding protein [K03111]
* Btoyo_2692: DNA recombination and repair protein RecF [K03629]
* Btoyo_1540: DNA recombination and repair protein RecO [K03584]
* Btoyo_2714: Recombination protein RecR [K06187]
* Btoyo_1016: RecA protein [K03553]
* Btoyo_1824: DNA polymerase I [K02335; EC 2.7.7.7]
* Btoyo_1662: Holliday junction DNA helicase RuvA [K03550]
* Btoyo_1661: Holliday junction DNA helicase RuvB [K03551; EC 5.6.2.4]
* Btoyo_1092: ATP-dependent DNA helicase RecG [K03655; EC 5.6.2.4]
* Btoyo_1631: RecD-like DNA helicase YrrC [K03581; EC 3.1.11.5]
* Btoyo_1841: DNA polymerase III alpha subunit [K02337; EC 2.7.7.7]
* Btoyo_1053: DNA polymerase III alpha subunit [K03763; EC 2.7.7.7]
* Btoyo_2690: DNA polymerase III beta subunit [K02338; EC 2.7.7.7]
* Btoyo_2712: DNA polymerase III subunits gamma and tau [K02343; EC 2.7.7.7]
* Btoyo_1564: DNA polymerase III delta subunit [K02340; EC 2.7.7.7]
* Btoyo_2726: DNA polymerase III delta prime subunit [K02341; EC 2.7.7.7]
* Btoyo_0819: DNA polymerase III alpha subunit [K02342; EC 2.7.7.7]
* Btoyo_1105: Helicase PriA essential for oriC/DnaA-independent DNA replication [K04066; EC 5.6.2.4]

This pathway is Homologous recombination - Bacillus toyonensis.
KEGG pathway bty03440
Class: Genetic Information Processing > Replication and repair
